S-adenosyl-L-methionine biosynthesis in Helicobacter valdiviensis

Class: Amino-acid biosynthesis. Proteins placed by automatic annotation (unreviewed entries).

Sub-pathway: S-adenosyl-L-methionine from L-methionine
Step 1 of 1: methionine adenosyltransferase (EC 2.5.1.6). Genes: metK (B6S12_08150, A0A2W6MT48)
  L-methionine + ATP + H2O = S-adenosyl-L-methionine + phosphate + diphosphate [RHEA:21080]
